EMBL GEMs Amycolatopsis japonica MG417 CF17: Central Metabolism
Organism: Amycolatopsis japonica MG417 CF17
4 reactions and 6 genes.
The model file names no subsystems; reactions are grouped by the subsystem or pathway that their identifiers have in BiGG, VMH, KEGG or MetaCyc, so a group may be only a fragment of its pathway.

- H+ + NADPH + Succinic semialdehyde <=> Gamma-hydroxybutyrate + NADP+ in the cytosol. Gamma-hydroxybutyrate dehydrogenase (NADPH) (EC 1.1.1.-, 1.1.1.), encoded by AJAP_RS32465 [WP_038518614_1].
- Butanoyl-CoA <=> Isobutyryl-CoA in the cytosol. Isobutyryl-CoA mutase (EC 5.4.99.13), encoded by icmF [WP_038516084_1] and AJAP_RS35220 [WP_038519606_1].
- Myo-Inositol + NAD+ => H+ + NADH + 2-Inosose in the cytosol. Inositol 2-dehydrogenase (EC 1.1.1.18), encoded by AJAP_RS09385 [WP_038509746_1] or AJAP_RS12040 [WP_038510735_1].
- Acetoacetate + Succinyl-CoA => Acetoacetyl-CoA + Succinate in the cytosol. 3-oxoacid CoA-transferase (Succinyl-CoA: acetoacetate) (EC 2.8.3.5), encoded by AJAP_RS18070 [WP_038513198_1].

Genes: AJAP_RS32465, icmF, AJAP_RS35220, AJAP_RS09385, AJAP_RS12040, AJAP_RS18070